Triacylglycerol biosynthesis in Marinobacter lipolyticus SM19

Class: Glycerolipid metabolism. Proteins placed by automatic annotation (unreviewed entries).

Member: diacylglycerol O-acyltransferase (EC 2.3.1.20). Genes: MARLIPOL_17383 (R8AWL1), MARLIPOL_11301 (R8B0U5), MARLIPOL_03620 (R8B3C2), MARLIPOL_04490 (R8B3U6), MARLIPOL_04825 (R8B480)
  an acyl-CoA + a 1,2-diacyl-sn-glycerol = a triacyl-sn-glycerol + CoA [RHEA:10868]
